Organism: Methylobacterium radiodurans. Proteins placed by automatic annotation (unreviewed entries).

Sub-pathway: L-homocysteine from S-adenosyl-L-homocysteine
Step 1 of 1: adenosylhomocysteinase (EC 3.13.2.1). Genes: ahcY (DK427_14565, A0A2U8VSS0)
  S-adenosyl-L-homocysteine + H2O = L-homocysteine + adenosine [RHEA:21708]

Pathway: L-homocysteine biosynthesis (amino-acid biosynthesis) in Methylobacterium radiodurans.
